Histidine metabolism - Garra rufa (doctor fish)
KEGG pathway grf00340
Organism: Garra rufa (doctor fish) (Eukaryotes > Animals > Fishes > Cypriniformes)
Projected from a reference pathway through KEGG orthologs, so not all of it need apply to this organism.
Class: Metabolism > Amino acid metabolism

Histidine degradation, histidine => N-formiminoglutamate => glutamate (module M00045, complete in this genome):
(1) L-Histidine => Urocanate. L-Histidine <=> Urocanate + Ammonia (R01168, EC 4.3.1.3). Catalysed by histidine ammonia-lyase: hal (141301830).
(2) Urocanate => 4-Imidazolone-5-propanoate. 4-Imidazolone-5-propanoate <=> Urocanate + H2O (R02914, EC 4.2.1.49). Catalysed by urocanate hydratase: uroc1 (141346986).
(3) 4-Imidazolone-5-propanoate => N-Formimino-L-glutamate. 4-Imidazolone-5-propanoate + H2O <=> N-Formimino-L-glutamate (R02288, EC 3.5.2.7). Catalysed by imidazolonepropionase: amdhd1 (141331335).
(4) N-Formimino-L-glutamate => N-Formyl-L-glutamate. Reaction R02286. No gene is listed for this step.
(5) N-Formyl-L-glutamate => L-Glutamate. Reaction R00525. No gene is listed for this step.
  Alternative to steps 4-5: N-Formimino-L-glutamate <=> L-Glutamate. 5-Formiminotetrahydrofolate + L-Glutamate <=> Tetrahydrofolate + N-Formimino-L-glutamate (R02287, EC 2.1.2.5). Catalysed by glutamate formiminotransferase / formiminotetrahydrofolate cyclodeaminase: ftcd (141338774).

Further reactions:
  Imidazole-4-acetaldehyde => Imidazole-4-acetate. Imidazole-4-acetaldehyde + NAD+ + H2O <=> Imidazole-4-acetate + NADH + H+ (R04065, EC 1.2.1.3). Catalysed by aldehyde dehydrogenase (NAD+): aldh3a2a (141284522), aldh3a1 (141284865), aldh3a2b (141292474), aldh2.2 (141334359), aldh16a1 (141335134); aldehyde dehydrogenase family 9 member A1: aldh9a1a.1 (141286771), aldh9a1b (141345033); aldehyde dehydrogenase family 7 member A1: aldh7a1 (141299691).
  N-Formyl-L-aspartate => L-Aspartate. N-Formyl-L-aspartate + H2O <=> Formate + L-Aspartate (R00526, EC 3.5.1.15). Catalysed by aspartoacylase: aspa (141334405).
  Carnosine => L-Histidine. Carnosine + H2O <=> beta-Alanine + L-Histidine (R01166, EC 3.4.13.18). Catalysed by cytosolic nonspecific dipeptidase: cndp2 (141289596).
  L-Histidine => Histamine. L-Histidine <=> Histamine + CO2 (R01167, EC 4.1.1.22). Catalysed by histidine decarboxylase: hdc (141345084).
  Histamine => Imidazole-4-acetaldehyde. Histamine + Oxygen + H2O <=> Imidazole-4-acetaldehyde + Ammonia + Hydrogen peroxide (R02150, EC 1.4.3.22). Catalysed by diamine oxidase: aoc1 (141300562).
  Histamine => N-Methylhistamine. S-Adenosyl-L-methionine + Histamine <=> S-Adenosyl-L-homocysteine + N-Methylhistamine (R02155, EC 2.1.1.8). Catalysed by histamine N-methyltransferase: hnmt (141340658).
  N-Methylhistamine => Methylimidazole acetaldehyde. N-Methylhistamine + H2O + Oxygen <=> Methylimidazole acetaldehyde + Ammonia + Hydrogen peroxide (R04674, EC 1.4.3.22, 1.4.3.4). Catalysed by monoamine oxidase: maoa (141340710); diamine oxidase: aoc1.
  Methylimidazole acetaldehyde => Methylimidazoleacetic acid. Methylimidazole acetaldehyde + NAD+ + H2O <=> Methylimidazoleacetic acid + NADH + H+ (R04996, EC 1.2.1.5). Catalysed by aldehyde dehydrogenase (NAD(P)+): aldh3b1 (141328135).
  Carnosine => beta-Alanyl-N(pi)-methyl-L-histidine. S-Adenosyl-L-methionine + Carnosine <=> S-Adenosyl-L-homocysteine + beta-Alanyl-N(pi)-methyl-L-histidine (R02144, EC 2.1.1.22). Catalysed by carnosine N-methyltransferase: 141335764.

Modules complete in this genome:
  Histidine degradation, histidine => N-formiminoglutamate => glutamate (M00045)
